Glycosphingolipid biosynthesis - lacto and neolacto series - Luidia clathrata (European starfish)
KEGG pathway arun00601
Organism: Luidia clathrata (European starfish) (Eukaryotes > Animals > other Deuterostomes > Echinoderms)
Derived from the reference map by orthology, which does not show that the pathway is active here.
Class: Metabolism > Glycan biosynthesis and metabolism

Reactions:
- Lc3Cer => Lc4Cer. UDP-D-galactose + Lc3Cer <=> UDP + Lc4Cer (R06006, EC 2.4.1.86). Catalysed by beta-1,3-galactosyltransferase 5: 117299623, 117306323; beta-1,3-galactosyltransferase 1: 117288864, 117290072, 117290091, 117290645, 117291159, 117291751, 117292719, 117293193, 117293763, 117296817, 117297051, 117299464, 117299545, 117299783, 117302562, 117302682, 117303381, 117303826, 117306946, 117307427.
- Lc4Cer => 3'-isoLM1. CMP-N-acetylneuraminate + Lc4Cer <=> CMP + 3'-isoLM1 (R06153, EC 2.4.3.6). Catalysed by N-acetyllactosaminide alpha-2,3-sialyltransferase (sialyltransferase 6): 117289041.
- nLc6Cer => (Gal)3 (Glc)1 (GlcNAc)3 (Cer)1. UDP-N-acetyl-D-glucosamine + nLc6Cer <=> UDP + G00077 (R06189, EC 2.4.1.150). Catalysed by N-acetyllactosaminide beta-1,6-N-acetylglucosaminyltransferase: 117296454, 117296455.
- Sialyl-3-paragloboside => 3',8'-LD1. CMP-N-acetylneuraminate + Sialyl-3-paragloboside <=> CMP + 3',8'-LD1 (R06032, EC 2.4.3.8). Catalysed by alpha-N-acetylneuraminate alpha-2,8-sialyltransferase (sialyltransferase 8A): 117302666.
